Organism: Solanum tuberosum
Source: MapMan bin assignment (Mercator4 v7, UniTato)

Handover factor *(LTD) (1):
Soltu.DM.10G001520

Stromal sorting factor *(STIC2) (2):
Soltu.DM.08G001730, Soltu.DM.12G027280

SRP43-SRP54 transit complex (2):
Soltu.DM.02G032340, Soltu.DM.09G003090

Receptor *(cpFtsY) (1):
Soltu.DM.01G032290

Insertase *(ALB3/ALB4) (2):
Soltu.DM.05G010390, Soltu.DM.11G020460

MapMan bin: Protein translocation > chloroplast > thylakoid membrane SRP insertion system
Identifier: 23.1.7
Parent bin: Protein translocation > chloroplast
Child terms with annotated genes: Protein translocation > chloroplast > thylakoid membrane SRP insertion system > TIC-to-SRP handover factor *(LTD) (1); Protein translocation > chloroplast > thylakoid membrane SRP insertion system > stromal sorting factor *(STIC2) (2); Protein translocation > chloroplast > thylakoid membrane SRP insertion system > SRP43-SRP54 transit complex (2); Protein translocation > chloroplast > thylakoid membrane SRP insertion system > SRP receptor protein *(cpFtsY) (1); Protein translocation > chloroplast > thylakoid membrane SRP insertion system > membrane insertase *(ALB3/ALB4) (2)
